# RNA processing > organelle machinery > pre-mRNA splicing > mitochondrial RNA splicing > group-II intron splicing > RNA helicase (PMH)

Organism: Hordeum vulgare
Source: MapMan bin assignment (PLAZA 5.0)

Genes assigned to this bin (2):
- Horvu_MOREX_5H01G063500
- Horvu_MOREX_2H01G365200

Identifier: 16.11.4.2.1.4
Parent bin: RNA processing > organelle machinery > pre-mRNA splicing > mitochondrial RNA splicing > group-II intron splicing
